Cationic antimicrobial peptide (CAMP) resistance - Ferrovum myxofaciens
KEGG pathway fmy01503
Organism: Ferrovum myxofaciens (Prokaryotes > Bacteria > Betaproteobacteria > Ferrovum)
Derived from the reference map by orthology, which does not show that the pathway is active here.
Class: Human Diseases > Drug resistance: antimicrobial

## Interactions and regulation (reference wiring, genes placed by orthology)
- HO273_11525 [acrA] binds HO273_11530 [acrB].
- The complex of HO273_11525 [acrA] + HO273_11530 [acrB] binds HO273_01865 [tolC]/HO273_02680 [tolC].
- lpxA activates KDO2-lipid A.

## Genes
- HO273_13025: glycosyltransferase [K10012; EC 2.4.2.53]
- HO273_11510: 4-deoxy-4-formamido-L-arabinose-phosphoundecaprenol deformylase [K13014; EC 3.5.1.-]
- HO273_01055: N-acetylmuramoyl-L-alanine amidase [K01448; EC 3.5.1.28]
- HO273_02465: Do family serine endopeptidase [K04771; EC 3.4.21.107]
- HO273_00465: hypothetical protein [K03673; EC 1.8.4.15]
- HO273_08470: thiol:disulfide interchange protein DsbA/DsbL [K03673; EC 1.8.4.15]
- HO273_11525: efflux RND transporter periplasmic adaptor subunit [K03585]
- HO273_11530: efflux RND transporter permease subunit [K18138]
- HO273_01865: TolC family protein [K12340]
- HO273_02680: TolC family protein [K12340]
- lpxA (HO273_06820): acyl-ACP--UDP-N-acetylglucosamine O-acyltransferase [K00677; EC 2.3.1.129]
